Glycolysis in Lichenibacterium minor

Class: Carbohydrate degradation. Proteins placed by automatic annotation (unreviewed entries).

Sub-pathway: D-glyceraldehyde 3-phosphate and glycerone phosphate from D-glucose
Step 2 of 4: glucose-6-phosphate isomerase (EC 5.3.1.9). Genes: pgi (D3273_23610, A0A4Q2U0C6)
  alpha-D-glucose 6-phosphate = beta-D-fructose 6-phosphate [RHEA:11816]

Sub-pathway: D-glyceraldehyde 3-phosphate from glycerone phosphate
Step 1 of 1: triose-phosphate isomerase (EC 5.3.1.1). Genes: tpiA (D3273_11435, A0A4Q2U9P6), D3273_03635 (A0A4Q2UFN9)
  D-glyceraldehyde 3-phosphate = dihydroxyacetone phosphate [RHEA:18585]

Sub-pathway: pyruvate from D-glyceraldehyde 3-phosphate
Step 2 of 5: phosphoglycerate kinase (EC 2.7.2.3). Genes: pgk (D3273_06925, A0A4Q2U7X2)
  (2R)-3-phosphoglycerate + ATP = (2R)-3-phospho-glyceroyl phosphate + ADP [RHEA:14801]
Step 3 of 5: phosphoglycerate mutase (2,3-diphosphoglycerate-dependent) (EC 5.4.2.11); phosphoglycerate mutase (2,3-diphosphoglycerate-independent) (EC 5.4.2.12). Genes: gpmA (D3273_06355, A0A4Q2U9T8)
  (2R)-2-phosphoglycerate = (2R)-3-phosphoglycerate [RHEA:15901]
Step 4 of 5: phosphopyruvate hydratase (EC 4.2.1.11). Genes: eno (D3273_14510, A0A4V1RUJ0), eno (D3273_04240, A0A4V1RV17)
  (2R)-2-phosphoglycerate = phosphoenolpyruvate + H2O [RHEA:10164]
Step 5 of 5: pyruvate kinase (EC 2.7.1.40). Genes: pyk (D3273_01470, A0A4Q2UFQ3)
  pyruvate + ATP = phosphoenolpyruvate + ADP + H(+) [RHEA:18157]

Not placed at a step:
Other members. Genes: D3273_18050 (A0A4Q2U6G1)
